Purine nucleoside salvage in Luteimonas yindakuii

Class: Purine metabolism. Proteins placed by automatic annotation (unreviewed entries).

Member: purine-nucleoside phosphorylase (EC 2.4.2.1). Genes: E4582_06235 (A0A4Z1RJV5)
  a purine D-ribonucleoside + phosphate = a purine nucleobase + alpha-D-ribose 1-phosphate [RHEA:19805]
